One subsystem of EMBL GEMs Thermaerobacter subterraneus DSM 13965, a genome-scale metabolic model of Thermaerobacter subterraneus DSM 13965: 14 reactions and 13 genes.
The model file names no subsystems; reactions are grouped by the subsystem or pathway that their identifiers have in BiGG, VMH, KEGG or MetaCyc, so a group may be only a fragment of its pathway.

1. Allantoate amidinohydrolase  reversible, EC 3.5.3.4
   Allantoate + H2O <-> (-)-Ureidoglycolate + Urea  (cytosol)

2. Histidinol-phosphatase, EC 3.1.3.15
   H2O + L-Histidinol phosphate -> L-Histidinol + Phosphate  (cytosol)
   Genes: WP_006904031.1 or WP_006904268.1

3. Histidinol dehydrogenase, EC 1.1.1.23
   H2O + L-Histidinol + 2 Nicotinamide adenine dinucleotide -> 3 H+ + L-Histidine + 2 Nicotinamide adenine dinucleotide - reduced  (cytosol)
   Genes: WP_006904237.1

4. Histidase r, EC 4.3.1.3
   L-Histidine -> Ammonium + Urocanate  (cytosol)
   Genes: WP_006902657.1

5. Urocanase, EC 4.2.1.49
   H2O + Urocanate -> 4-Imidazolone-5-propanoate  (cytosol)
   Genes: WP_006904171.1

6. Imidazolonepropionase, EC 3.5.2.7
   H2O + 4-Imidazolone-5-propanoate -> H+ + N-Formimidoyl-L-glutamate  (cytosol)
   Genes: WP_083855425.1

7. Formimidoylglutamase, EC 3.5.3.8
   H+ + H2O + N-Formimidoyl-L-glutamate -> L-Glutamate + Formamide  (cytosol)

8. Phosphoribosylpyrophosphate synthetase, EC 2.7.6.1
   ATP + Alpha-D-Ribose 5-phosphate <-> AMP + H+ + 5-Phospho-alpha-D-ribose 1-diphosphate  (cytosol)
   Genes: WP_006902702.1

9. ATP phosphoribosyltransferase, EC 2.4.2.17
   ATP + 5-Phospho-alpha-D-ribose 1-diphosphate -> Diphosphate + 1-(5-Phosphoribosyl)-ATP  (cytosol)
   Genes: WP_006904236.1

10. Phosphoribosyl-ATP pyrophosphatase, EC 3.6.1.31
   H2O + 1-(5-Phosphoribosyl)-ATP -> H+ + Diphosphate + 1-(5-Phosphoribosyl)-AMP  (cytosol)

11. Phosphoribosyl-AMP cyclohydrolase, EC 3.5.4.19
   H2O + 1-(5-Phosphoribosyl)-AMP -> 1-(5-Phosphoribosyl)-5-[(5-phosphoribosylamino)methylideneamino]imidazole-4-carboxamide  (cytosol)
   Genes: WP_006904242.1

12. 1-(5-phosphoribosyl)-5-[(5-phosphoribosylamino)methylideneamino)imidazole-4-carboxamide isomerase, EC 5.3.1.16
   1-(5-Phosphoribosyl)-5-[(5-phosphoribosylamino)methylideneamino]imidazole-4-carboxamide <-> 5-[(5-phospho-1-deoxyribulos-1-ylamino)methylideneamino]-1-(5-phosphoribosyl)imidazole-4-carboxamide  (cytosol)
   Genes: WP_006904240.1

13. Imidazole-glycerol-3-phosphate synthase, EC 4.1.3.-
   L-Glutamine + 5-[(5-phospho-1-deoxyribulos-1-ylamino)methylideneamino]-1-(5-phosphoribosyl)imidazole-4-carboxamide -> 5-Amino-1-(5-Phospho-D-ribosyl)imidazole-4-carboxamide + D-erythro-1-(Imidazol-4-yl)glycerol 3-phosphate + L-Glutamate + H+  (cytosol)
   Genes: WP_006904239.1 or WP_006904241.1 or (WP_006904239.1 and WP_006904241.1)

14. Imidazoleglycerol-phosphate dehydratase, EC 4.2.1.19
   D-erythro-1-(Imidazol-4-yl)glycerol 3-phosphate -> H2O + 3-(Imidazol-4-yl)-2-oxopropyl phosphate  (cytosol)
   Genes: WP_006904238.1

Subsystem: Histidine metabolism